A KEGG organism pathway
Organism: Lepidochelys kempii (Atlantic ridley) (Eukaryotes > Animals > Reptiles > Testudines)
The steps and any description are KEGG's general ones. This genome's genes are matched to them by orthology.
Only part of this genome's gene assignments is listed here.

Genes:
- DPP4 (140895582): dipeptidyl-peptidase 4 [K01278; EC 3.4.14.5]
- EGFR (140907268): epidermal growth factor receptor [K04361; EC 2.7.10.1]
- CLDN19 (140900079): claudin-19 isoform X1 [K06087]
- CLDN12 (140907641): claudin-12 [K06087]
- CLDN18 (140916916): claudin-18 [K06087]
- 140903349: occludin [K06088]
- OCLN (140912048): occludin [K06088]
- HSPG2 (140899992): basement membrane-specific heparan sulfate proteoglycan core protein [K06255]
- 140895254: CD63 antigen [K06497]
- CD63 (140901101): CD63 antigen [K06497]
- CD81 (140912605): CD81 antigen [K06508]
- LAMP1 (140913650): lysosomal-associated membrane protein 1/2 [K06528]
- LAMP2 (140917775): lysosomal-associated membrane protein 1/2 [K06528]
- TSG101 (140912627): ESCRT-I complex subunit TSG101 [K12183]
- CHMP1A (140896432): charged multivesicular body protein 1 [K12197]
- CHMP1B (140917659): charged multivesicular body protein 1 [K12197]
- SCARB1 (140898667): scavenger receptor class B, member 1 [K13885]
- SLC10A1 (140912973): solute carrier family 10 (sodium/bile acid cotransporter), member 1 [K14341]
- CHMP7 (140903519): charged multivesicular body protein 7 [K15053]
- IST1 (140896477): vacuolar protein sorting-associated protein IST1 [K19476]

The pathway described above: Virion - Hepatitis viruses - Lepidochelys kempii (Atlantic ridley)
KEGG pathway lkp03272
Class: Genetic Information Processing > Information processing in viruses
